A KEGG organism pathway
Organism: Capra hircus (goat) (Eukaryotes > Animals > Mammals > Artiodactyla)
The steps and any description are KEGG's general ones. This genome's genes are matched to them by orthology.

## Interactions and regulation (reference wiring, genes placed by orthology)
  TLR5 activates NFKB1/RELA.
  NFKB1/RELA induces expression of TNF.
  TLR2 activates NFKB1/RELA.
  TLR4 activates NFKB1/RELA.
  IFNG activates IFNGR1/IFNGR2.
  IFNGR1/IFNGR2 activates STAT1.
  STAT1 induces expression of TBX21.
  TBX21 inhibits and induces expression of IL4 and IL5.
  TBX21 induces expression of IL12RB2.
  IL12RB2 activates STAT4.
  IL12RB2 indirectly induces expression of IL18R1/IL18RAP.
  STAT4 induces expression of IL2.
  IL18R1/IL18RAP indirectly activates JUN and NFKB1/RELA.
  JUN induces expression of IFNG.
  NFKB1/RELA induces expression of IFNG.
  IL18 activates IL18R1/IL18RAP.
  NFKB1/RELA induces expression of IL12A/IL12B.
  IL12A/IL12B activates IL12RB2 and IL12RB1.
  IL12RB1 activates STAT4.
  IL12RB1 indirectly induces expression of IL18R1/IL18RAP.
  TGFB1/TGFB2/TGFB3 indirectly activates SMAD2/SMAD3.
  IL6 indirectly activates STAT3.
  STAT3 induces expression of IL21.
  IL21 activates IL21R.
  IL21R activates STAT3.
  STAT3 indirectly activates IL23R.
  IL23R activates STAT3.
  STAT3 induces expression of RORC and RORA.
  RORA induces expression of IL17A/IL17F and IL22.
  RORC induces expression of IL17A/IL17F and IL22.
  FOXP3 inhibits RORC.
  IL23A activates IL23R and IL12RB1.
  IL12RB1 activates STAT3.
  IL4 activates IL4R and IL2RG.
  IL2RG activates STAT6.
  STAT6 induces expression of GATA3 and IL10.
  GATA3 indirectly induces expression of IL4.
  GATA3 induces expression of IL5 and IL13.
  GATA3 indirectly inhibits IFNG.
  IL4R activates STAT6.
  MAF induces expression of IL4.
  NFATC1 induces expression of IL4.
  TGFB1/TGFB2/TGFB3 indirectly activates FOXP3.

## Genes
  NFKB1 (102175660): nuclear factor NF-kappa-B p105 subunit isoform X1 [K02580]
  TNF (100861232): tumor necrosis factor [K03156]
  IL1A (100861289): LOW QUALITY PROTEIN: interleukin-1 alpha [K04383]
  NFATC1 (102188180): nuclear factor of activated T-cells, cytoplasmic 1 isoform X1 [K04446]
  JUN (102185423): transcription factor AP-1 [K04448]
  SMAD2 (102188455): mothers against decapentaplegic homolog 2 isoform X1 [K04500]
  IL1B (100860816): interleukin-1 beta [K04519]
  IFNG (100860815): interferon gamma precursor [K04687]
  STAT3 (102186154): signal transducer and activator of transcription 3 [K04692]
  RELA (102174096): transcription factor p65 [K04735]
  IL12RB1 (102172253): interleukin-12 receptor subunit beta-1 [K05063]
  IL12RB2 (102176287): interleukin-12 receptor subunit beta-2 isoform X1 [K05064]
  IL23R (102176576): interleukin-23 receptor [K05065]
  IL2RG (102169656): cytokine receptor common subunit gamma [K05070]
  IL4R (102176382): interleukin-4 receptor subunit alpha isoform X1 [K05071]
  IL21R (102176844): interleukin-21 receptor isoform X2 [K05075]
  IFNGR1 (102182698): interferon gamma receptor 1 isoform X2 [K05132]
  IFNGR2 (102191269): interferon gamma receptor 2 isoform X1 [K05133]
  IL18R1 (100861236): interleukin-18 receptor 1 [K05173]
  IL18RAP (102188865): interleukin-18 receptor accessory protein [K05174]
  IL6 (100860785): interleukin-6 precursor [K05405]
  IL12A (100861293): interleukin-12 subunit alpha precursor [K05406]
  IL12B (100860845): interleukin-12 subunit beta precursor [K05425]
  IL23A (102190023): interleukin-23 subunit alpha [K05426]
  IL5 (102188034): interleukin-5 [K05428]
  IL2 (102183089): interleukin-2 precursor [K05429]
  IL4 (100860814): interleukin-4 precursor [K05430]
  IL21 (100861248): interleukin-21 [K05434]
  IL13 (102187477): interleukin-13 [K05435]
  IL10 (100860746): interleukin-10 [K05443]
  IL22 (100860910): interleukin-22 precursor [K05445]
  IL18 (100861190): interleukin-18 [K05482]
  IL17A (100860877): interleukin-17A precursor [K05489]
  IL17F (102171111): interleukin-17F [K05494]
  CAHI-DQA2 (100860813): MHC class II antigen [K06752]
  102179937: MHC class II antigen [K06752]
  102180664: MHC class II antigen [K06752]
  102186442: MHC class II antigen [K06752]
  102186727: MHC class II antigen [K06752]
  102187356: MHC class II antigen [K06752]
  102187998: MHC class II antigen [K06752]
  102188267: MHC class II antigen [K06752]
  102188986: MHC class II antigen [K06752]
  102189356: MHC class II antigen [K06752]
  102190745: MHC class II antigen [K06752]
  106503481: MHC class II antigen [K06752]
  RORA (100861305): nuclear receptor ROR-alpha [K08532]
  RORC (100860876): nuclear receptor ROR-gamma isoform X1 [K08534]
  MAF (108637954): transcription factor Maf [K09035]
  TLR2 (100860747): toll-like receptor 2 precursor [K10159]
  TLR4 (100860955): toll-like receptor 4 precursor [K10160]
  FOXP3 (102188755): forkhead box protein P3 isoform X1 [K10163]
  NOD2 (102186424): nucleotide-binding oligomerization domain-containing protein 2 [K10165]
  TBX21 (102172385): T-box transcription factor TBX21 [K10166]
  TLR5 (100860844): toll-like receptor 5 precursor [K10168]
  STAT1 (102189170): signal transducer and activator of transcription 1-alpha/beta [K11220]
  STAT4 (102189443): signal transducer and activator of transcription 4 [K11222]
  STAT6 (102180571): signal transducer and activator of transcription 6 [K11225]
  TGFB1 (102191364): transforming growth factor beta-1 proprotein precursor [K13375]
  TGFB2 (100861228): transforming growth factor beta-2 isoform X1 [K13376]
  TGFB3 (102189962): transforming growth factor beta-3 [K13377]
  GATA3 (102172821): trans-acting T-cell-specific transcription factor GATA-3 isoform X1 [K17895]
  SMAD3 (102169293): mothers against decapentaplegic homolog 3 isoform X1 [K23605]

The pathway described above: Inflammatory bowel disease - Capra hircus (goat)
KEGG pathway chx05321
Class: Human Diseases > Immune disease

Inflammatory bowel disease (IBD), which includes Crohn disease (CD) and ulcerative colitis (UC), is characterized by chronic inflammation of the gastrointestinal tract due to environmental and genetic factors, infectious microbes, and the dysregulated immune system. Although many environmental factors (for example, geographic locations, smoking, etc.) affect the development of IBD, the most crucial might be the luminal (external) environment of the epithelial cells. There are pathogens that are found in increasing frequency in IBD. The microbial components such as flagellin, peptidoglycan, and lipopolysaccharide are recognized by receptors such as toll-like receptors (TLRs) and nucleotide-binding oligomerization domain (NOD) proteins, and also by antigen-presenting cells (APCs) in genetically susceptible host. The TLR recognition triggers the activation of NF-kappaB, leading to an inflammatory response. APC-expressed gene NOD2 has been associated with Crohn disease. In case of mutations of NOD2, negative regulation of IL-12 production is reduced with the stimulation of muramyl dipeptide (MDP), leading to CD. In addition, the APC mediates the differentiation of naive T cells into effector T cells (Th1, Th17, Th2) and natural killer T (NKT) cells. Th1 and Th17 cells produce high levels of IFN-gamma and IL-17, -22, respectively, both of which promote CD. In contrast, Th2 cells produce IL-4, -5, -10, which together with IL-13 from NKT induce UC.
